L-proline degradation into L-glutamate in Scytalopus superciliaris

Class: Amino-acid degradation. Proteins placed by automatic annotation (unreviewed entries).

Sub-pathway: L-glutamate from L-proline
Step 2 of 2: L-glutamate gamma-semialdehyde dehydrogenase (EC 1.2.1.88). Genes: Aldh4a1 (SCYSUP_R02850, A0A7L1Z1Q3)
  L-glutamate 5-semialdehyde + NAD(+) + H2O = L-glutamate + NADH + 2 H(+) [RHEA:30235]
